Organism: Elaeis guineensis
Source: MapMan bin assignment (PLAZA 5.0)

Genes assigned to this bin (2):
- p5.00_sc00032_p0034
- p5.00_sc00106_p0012

MapMan bin: Solute transport > carrier-mediated transport > DMT superfamily > glutathione transporter (CLT)
Identifier: 24.2.1.3
Parent bin: Solute transport > carrier-mediated transport > DMT superfamily
